Coenzyme A biosynthesis in Paraperlucidibaca baekdonensis

Class: Cofactor biosynthesis. Proteins placed by automatic annotation (unreviewed entries).

Sub-pathway: CoA from (R)-pantothenate
Step 1 of 5: pantothenate kinase (EC 2.7.1.33). Genes: coaX (DFR26_0774, A0A3E0H4Z3)
  (R)-pantothenate + ATP = (R)-4'-phosphopantothenate + ADP + H(+) [RHEA:16373]
Step 3 of 5: phosphopantothenoylcysteine decarboxylase (EC 4.1.1.36); phosphopantothenate--cysteine ligase (CTP) (EC 6.3.2.5). Genes: coaBC (DFR26_0456, A0A3E0H971)
  N-[(R)-4-phosphopantothenoyl]-L-cysteine + H(+) = (R)-4'-phosphopantetheine + CO2 [RHEA:16793]
  (R)-4'-phosphopantothenate + L-cysteine + CTP = N-[(R)-4-phosphopantothenoyl]-L-cysteine + CMP + diphosphate + H(+) [RHEA:19397]
Step 4 of 5: pantetheine-phosphate adenylyltransferase (EC 2.7.7.3). Genes: coaD (DFR26_0424, A0A3E0H940)
  (R)-4'-phosphopantetheine + ATP + H(+) = 3'-dephospho-CoA + diphosphate [RHEA:19801]
Step 5 of 5: dephospho-CoA kinase (EC 2.7.1.24). Genes: coaE (DFR26_0949, A0A3E0H6A3)
  3'-dephospho-CoA + ATP = ADP + CoA + H(+) [RHEA:18245]
